ABC transporters - Deinococcus grandis
KEGG pathway dga02010
Organism: Deinococcus grandis (Prokaryotes > Bacteria > Deinococcota > Deinococcus)
Genes are placed on KEGG's reference pathway by orthology. The organism may not use every step.
Class: Environmental Information Processing > Membrane transport

## Interactions and regulation (reference wiring, genes placed by orthology)
  Orthophosphate is linked to the complex of pstB + DEGR_32340 [pstA] + DEGR_32330 [pstC] + DEGR_32320 [pstS] (relation type not given).
  Alkanesulfonate is linked to the complex of ssuB1/DEGR_18750 [ssuB] + ssuC/DEGR_18740 [ssuC] + DEGR_05010 [ssuA]/DEGR_18730 [ssuA]/DEGR_36590 [ssuA] (relation type not given).
  Sodium cation is linked to the complex of DEGR_12790 [natA] + DEGR_12800 [natB] (relation type not given).
  Hemine is linked to the complex of DEGR_32760 [hrtA] + DEGR_32770 [hrtB] (relation type not given).
  Spermidine/Putrescine is linked to the complex of DEGR_12990 [potA] + DEGR_13000 [potB] + DEGR_13010 [potC] + DEGR_13020 [potD] (relation type not given).
  Thiamine is linked to the complex of DEGR_09660 [thiQ] + DEGR_09680 [thiP] + DEGR_09690 [thiB] (relation type not given).
  Fe3+ is linked to the complex of DEGR_23040 [afuB] + DEGR_23030 [afuA] (relation type not given).
  Molybdate is linked to the complex of DEGR_23250 [modF] + DEGR_35010 [modB] + DEGR_35020 [modA] (relation type not given).
  L-Cystine is linked to the complex of DEGR_01150 [tcyB] + DEGR_01160 [tcyA] (relation type not given).
  Lipoprotein is linked to the complex of DEGR_19230 [lolD] + DEGR_10110 [lolC_E_F] (relation type not given).
  Lipopolysaccharide is linked to the complex of DEGR_26930 [lptB] + DEGR_13450 [lptG]/DEGR_30480 [lptG] + DEGR_30470 [lptF] (relation type not given).
  Heme is linked to the complex of DEGR_20640 [ccmA] + DEGR_20650 [ccmB] + DEGR_20670 [ccmC] (relation type not given).
  Maltose/Maltodextrin is linked to DEGR_15520 [msmX] (relation type not given).
  Betaine/Choline/L-Proline is linked to the complex of DEGR_00240 [opuA] + DEGR_00230 [opuBD]/DEGR_00250 [opuBD] + DEGR_00260 [opuC] (relation type not given).
  Galactose oligosaccharide/Cyclomaltodextrin/Maltodextrin is linked to the complex of DEGR_15520 [msmX] + DEGR_17040 [ganQ] + DEGR_17050 [ganP] + DEGR_15850 [cycB]/DEGR_17060 [cycB] (relation type not given).
  L-Valine/L-Leucine/L-Isoleucine is linked to the complex of DEGR_04180 [livF] group (DEGR_04180 [livF], DEGR_10540 [livF], DEGR_11890 [livF], DEGR_20410 [livF], DEGR_21800 [livF], DEGR_27480 [livF]) + DEGR_04190 [livG] group (DEGR_04190 [livG], DEGR_10550 [livG], DEGR_11840 [livG], DEGR_20400 [livG], DEGR_21790 [livG], DEGR_27470 [livG]) + DEGR_04150 [livM] group (DEGR_04150 [livM], DEGR_10560 [livM], DEGR_11870 [livM], DEGR_20390 [livM], DEGR_21780 [livM], DEGR_27460 [livM]) + DEGR_04160 [livH] group (DEGR_04160 [livH], DEGR_10570 [livH], DEGR_11860 [livH], DEGR_20380 [livH], DEGR_21770 [livH], DEGR_27450 [livH]) + DEGR_04170 [livK] group (DEGR_04170 [livK], DEGR_10580 [livK], DEGR_11880 [livK], DEGR_18900 [livK], DEGR_20370 [livK], DEGR_21760 [livK], DEGR_27440 [livK]) (relation type not given).
  Melibiose/Raffinose/Isomaltotriose is linked to DEGR_15520 [msmX] (relation type not given).
  Lactose/L-Arabinose is linked to the complex of ugpE + DEGR_33910 [lacF] + DEGR_33890 [lacE] (relation type not given).
  Mannitol/D-Sorbitol is linked to the complex of DEGR_15520 [msmX] + DEGR_23310 [smoG] + DEGR_23320 [smoF] + DEGR_23330 [smoE] (relation type not given).
  D-Methionine is linked to the complex of DEGR_36620 [metN] + DEGR_36630 [metI] + DEGR_36640 [metQ] (relation type not given).
  Urea is linked to the complex of DEGR_32720 [urtE] + DEGR_32710 [urtD] + DEGR_32700 [urtC] (relation type not given).
  Sucrose/Maltose/alpha,alpha-Trehalose is linked to DEGR_15520 [msmX] (relation type not given).
  alpha,alpha-Trehalose/Maltose is linked to the complex of malG/DEGR_17490 [thuG] + malF/DEGR_17500 [thuF] + DEGR_11090 [thuE]/DEGR_17510 [thuE] (relation type not given).
  Cellobiose is linked to the complex of DEGR_15520 [msmX] + DEGR_02570 [cebG] + DEGR_02580 [cebF] + cebE (relation type not given).
  Chitobiose is linked to the complex of DEGR_13740 [chiG]/DEGR_34510 [chiG] + DEGR_13730 [chiF]/DEGR_34500 [chiF] + DEGR_16810 [chiE]/DEGR_34490 [chiE] (relation type not given).
  alpha-1,5-L-Arabinobiose/alpha-1,5-L-Arabinotriose/alpha-1,5-L-Arabinotetraose is linked to DEGR_15520 [msmX] (relation type not given).
  Chitobiose is linked to DEGR_15520 [msmX] (relation type not given).
  Fe(III)dicitrate is linked to the complex of yfmC + DEGR_33980 [fecC] + DEGR_34010 [fecE] + DEGR_34000 [fecD] (relation type not given).
  Fe(III)hydroxamate is linked to fhuD (relation type not given).
  D-Glucose/D-Mannose is linked to the complex of DEGR_15520 [msmX] + DEGR_03410 [gtsC] + DEGR_03400 [gtsB] + DEGR_03390 [gtsA] (relation type not given).
  Adenosine/Inosine/Uridine is linked to the complex of DEGR_14930 [bmpA]/DEGR_17790 [bmpA] + DEGR_17760 [nupC]/DEGR_25010 [nupC] + DEGR_17740 [nupA]/DEGR_22180 [nupA] + DEGR_17750 [nupB]/DEGR_25000 [nupB] (relation type not given).
  D-Fructose is linked to the complex of DEGR_02830 [frcA] + DEGR_02820 [frcC] + DEGR_02810 [frcB] (relation type not given).
  sn-Glycerol 3-phosphate is linked to the complex of DEGR_04910 [ugpE] + DEGR_04920 [ugpA] + DEGR_04930 [ugpB]/DEGR_26910 [ugpB] (relation type not given).

## Genes
  DEGR_05010: ABC transporter substrate-binding protein [K15553]
  DEGR_18730: ABC transporter substrate-binding protein [K15553]
  DEGR_36590: sulfonate ABC transporter substrate-binding protein [K15553]
  DEGR_18740: ABC transporter permease [K15554]
  ssuC (DEGR_36600): aliphatic sulfonates transporter permease [K15554]
  DEGR_18750: ABC transporter ATP-binding protein [K15555; EC 7.6.2.14]
  ssuB1 (DEGR_36610): aliphatic sulfonates import ATP-binding protein SsuB 1 [K15555; EC 7.6.2.14]
  DEGR_35020: molybdate ABC transporter substrate-binding protein [K02020]
  DEGR_35010: molybdenum ABC transporter permease [K02018]
  DEGR_23250: hypothetical protein [K05776]
  DEGR_23030: iron ABC transporter substrate-binding protein [K02012]
  DEGR_23040: hypothetical protein [K02011]
  DEGR_09690: thiamine ABC transporter substrate-binding protein [K02064]
  DEGR_09680: hypothetical protein [K02063]
  DEGR_09660: ABC transporter ATP-binding protein [K02062; EC 7.6.2.15]
  DEGR_13020: spermidine/putrescine ABC transporter substrate-binding protein [K11069]
  DEGR_13010: spermidine/putrescine ABC transporter permease [K11070]
  DEGR_13000: spermidine/putrescine ABC transporter permease [K11071]
  DEGR_12990: polyamine-transporting ATPase [K11072; EC 7.6.2.11]
  DEGR_00260: ABC transporter substrate-binding protein [K05845]
  DEGR_00230: hypothetical protein [K05846]
  DEGR_00250: osmoprotectant uptake system permease [K05846]
  DEGR_00240: hypothetical protein [K05847; EC 7.6.2.9]
  DEGR_15520: glycerol-3-phosphate ABC transporter ATP-binding protein [K10112; EC 7.5.2.-]
  DEGR_15850: maltose ABC transporter substrate-binding protein [K15770]
  DEGR_17060: maltose ABC transporter substrate-binding protein [K15770]
  DEGR_17050: maltose ABC transporter permease [K15771]
  DEGR_17040: maltose ABC transporter permease [K15772]
  DEGR_33890: ABC transporter substrate-binding protein [K10188]
  DEGR_33910: lactose ABC transporter permease [K10189]
  ugpE (DEGR_33920): sn-glycerol-3-phosphate transport system permease protein UgpE [K10190]
  DEGR_23330: maltose ABC transporter substrate-binding protein [K10227]
  DEGR_23320: sugar ABC transporter permease [K10228]
  DEGR_23310: mannitol ABC transporter permease [K10229]
  DEGR_11090: sugar ABC transporter substrate-binding protein [K10236]
  DEGR_17510: putative ABC transporter-binding protein [K10236]
  malF (DEGR_11080): sugar ABC transporter permease [K10237]
  DEGR_17500: ABC transporter permease [K10237]
  malG (DEGR_11070): sugar ABC transporter permease [K10238]
  DEGR_17490: ABC transporter permease [K10238]
  cebE (DEGR_02590): sugar ABC transporter substrate-binding protein [K10240]
  DEGR_02580: cytochrome c biogenesis protein [K10241]
  DEGR_02570: sugar ABC transporter ATP-binding protein [K10242]
  DEGR_16810: sugar ABC transporter substrate-binding protein [K17244]
  DEGR_34490: sugar ABC transporter substrate-binding protein [K17244]
  DEGR_13730: sugar ABC transporter permease [K17245]
  DEGR_34500: lactose ABC transporter permease [K17245]
  DEGR_13740: sugar ABC transporter permease [K17246]
  DEGR_34510: lactose ABC transporter permease [K17246]
  DEGR_14930: membrane protein [K07335]
  DEGR_17790: ABC transporter substrate-binding protein [K07335]
  DEGR_17750: ABC transporter permease [K23535]
  DEGR_25000: ABC transporter permease [K23535]
  DEGR_17760: sugar ABC transporter permease [K23536]
  DEGR_25010: ABC transporter permease [K23536]
  DEGR_17740: sugar ABC transporter ATP-binding protein [K23537]
  DEGR_22180: sugar ABC transporter ATP-binding protein [K23537]
  DEGR_03390: hypothetical protein [K17315]
  DEGR_03400: hypothetical protein [K17316]
  DEGR_03410: sugar ABC transporter permease [K17317]
  DEGR_02810: sugar ABC transporter [K10552]
  DEGR_02820: monosaccharide-transporting ATPase [K10553]
  DEGR_02830: ABC transporter ATP-binding protein [K10554]
  DEGR_04930: ABC transporter substrate-binding protein [K05813]
  DEGR_26910: ABC transporter substrate-binding protein [K05813]
  DEGR_04920: glycerol-3-phosphate transporter permease [K05814]
  DEGR_04910: glycerol-3-phosphate ABC transporter permease [K05815]
  DEGR_32320: phosphate-binding protein [K02040]
  DEGR_32330: phosphate transport system permease protein [K02037]
  DEGR_32340: phosphate transport system permease protein PstA [K02038]
  pstB (DEGR_32350): phosphate import ATP-binding protein PstB [K02036; EC 7.3.2.1]
  DEGR_01160: cysteine ABC transporter substrate-binding protein [K02424]
  DEGR_01150: amino acid ABC transporter permease [K10009]
  DEGR_04170: hypothetical protein [K01999]
  DEGR_10580: branched chain amino acid ABC transporter substrate-binding protein [K01999]
  DEGR_11880: branched-chain amino acid ABC transporter substrate-binding protein [K01999]
  DEGR_18900: branched chain amino acid ABC transporter substrate-binding protein [K01999]
  DEGR_20370: transporter [K01999]
  DEGR_21760: branched-chain amino acid ABC transporter substrate-binding protein [K01999]
  DEGR_27440: branched-chain amino acid ABC transporter substrate-binding protein [K01999]
  DEGR_04160: branched-chain amino acid ABC transporter permease [K01997]
  DEGR_10570: branched-chain amino acid ABC transporter permease [K01997]
  DEGR_11860: branched-chain amino acid ABC transporter permease [K01997]
  DEGR_20380: branched-chain amino acid ABC transporter permease [K01997]
  DEGR_21770: branched-chain amino acid ABC transporter permease [K01997]
  DEGR_27450: branched-chain amino acid ABC transporter permease [K01997]
  DEGR_04150: branched-chain amino acid ABC transporter permease [K01998]
  DEGR_10560: hypothetical protein [K01998]
  DEGR_11870: branched-chain amino acid ABC transporter permease [K01998]
  DEGR_20390: branched-chain amino acid ABC transporter permease [K01998]
  DEGR_21780: branched-chain amino acid ABC transporter permease [K01998]
  DEGR_27460: branched-chain amino acid ABC transporter permease [K01998]
  DEGR_04190: ABC transporter ATP-binding protein [K01995]
  DEGR_10550: ABC transporter ATP-binding protein [K01995]
  DEGR_11840: ABC transporter ATP-binding protein [K01995]
  DEGR_20400: ABC transporter ATP-binding protein [K01995]
  DEGR_21790: ABC transporter ATP-binding protein [K01995]
  DEGR_27470: ABC transporter ATP-binding protein [K01995]
  DEGR_04180: ABC transporter ATP-binding protein [K01996]
  DEGR_10540: ABC transporter ATP-binding protein [K01996]
  DEGR_11890: ABC transporter ATP-binding protein [K01996]
  DEGR_20410: ABC transporter ATP-binding protein [K01996]
  DEGR_21800: ABC transporter ATP-binding protein [K01996]
  DEGR_27480: ABC transporter ATP-binding protein [K01996]
  DEGR_36640: outer membrane protein [K02073]
  DEGR_36630: ABC transporter permease [K02072]
  DEGR_36620: ABC transporter ATP-binding protein [K02071]
  DEGR_32700: hypothetical protein [K11961]
  DEGR_32710: ABC transporter ATP-binding protein [K11962]
  DEGR_32720: ABC transporter ATP-binding protein [K11963]
  yfmC (DEGR_33990): Fe(3+)-citrate-binding protein YfmC [K23181]
  DEGR_34000: iron ABC transporter permease [K23182]
  DEGR_33980: iron ABC transporter permease [K23183]
  DEGR_34010: iron-dicitrate ABC transporter ATP-binding protein [K23184; EC 7.2.2.18]
  fhuD (DEGR_33960): ferrichrome ABC transporter substrate-binding protein [K23227]
  DEGR_12800: ABC transporter [K09696]
  DEGR_12790: ABC transporter ATP-binding protein [K09697; EC 7.2.2.4]
  DEGR_32770: hypothetical protein [K09813]
  DEGR_32760: ABC transporter ATP-binding protein [K09814; EC 7.6.2.-]
  DEGR_10110: ABC transporter permease [K09808]
  DEGR_19230: ABC transporter ATP-binding protein [K09810; EC 7.6.2.-]
  DEGR_20670: cytochrome c-type biogenesis heme exporter protein C [K02195]
  DEGR_20650: cytochrome c-type biogenesis heme exporter protein B [K02194]
  DEGR_20640: heme ABC exporter ATP-binding protein CcmA [K02193; EC 7.6.2.5]
  DEGR_30470: permease [K07091]
  DEGR_13450: permease [K11720]
  DEGR_30480: permease [K11720]
  DEGR_26930: ABC transporter ATP-binding protein [K06861; EC 7.5.2.5]
  DEGR_15010: hypothetical protein [K09811]
  DEGR_15020: hypothetical protein [K09812]
  DEGR_07440: ABC transporter ATP-binding protein [K11085; EC 7.5.2.6]
  DEGR_06690: ABC transporter ATP-binding protein [K18889]
  DEGR_06700: ABC transporter ATP-binding protein [K18890]
  DEGR_33160: thiol reductant ABC exporter subunit CydC [K16012]
  DEGR_33150: hypothetical protein [K16013]
